One subsystem of EMBL GEMs Cupriavidus pauculus KF709, a genome-scale metabolic model of Cupriavidus pauculus KF709: 23 reactions and 25 genes.
The model file names no subsystems; reactions are grouped by the subsystem or pathway that their identifiers have in BiGG, VMH, KEGG or MetaCyc, so a group may be only a fragment of its pathway.

1. Adenylosuccinate synthase, EC 6.3.4.4
   L-Aspartate + GTP + IMP → N6-(1,2-Dicarboxyethyl)-AMP + GDP + 2 H+ + Phosphate  (cytosol)
   Genes: K8O84_RS00295

2. Adenylsuccinate lyase, EC 4.3.2.2
   N6-(1,2-Dicarboxyethyl)-AMP ⇌ AMP + Fumarate  (cytosol)
   Genes: WP_061955481.1

3. Adenylosuccinate lyase, EC 4.3.2.2
   (S)-2-[5-Amino-1-(5-phospho-D-ribosyl)imidazole-4-carboxamido]succinate ⇌ 5-Amino-1-(5-Phospho-D-ribosyl)imidazole-4-carboxamide + Fumarate  (cytosol)
   Genes: WP_061955481.1

4. Phosphoribosylaminoimidazolecarboxamide formyltransferase, EC 2.1.2.3
   10-Formyltetrahydrofolate + 5-Amino-1-(5-Phospho-D-ribosyl)imidazole-4-carboxamide ⇌ 5-Formamido-1-(5-phospho-D-ribosyl)imidazole-4-carboxamide + 5,6,7,8-Tetrahydrofolate  (cytosol)
   Genes: purH

5. IMP cyclohydrolase, EC 3.5.4.10
   H2O + IMP ⇌ 5-Formamido-1-(5-phospho-D-ribosyl)imidazole-4-carboxamide  (cytosol)
   Genes: purH

6. Phosphoribosylglycinamide formyltransferase, EC 2.1.2.2
   10-Formyltetrahydrofolate + N1-(5-Phospho-D-ribosyl)glycinamide ⇌ N2-Formyl-N1-(5-phospho-D-ribosyl)glycinamide + H+ + 5,6,7,8-Tetrahydrofolate  (cytosol)
   Genes: purN

7. Phosphoribosylformylglycinamidine synthase, EC 6.3.5.3
   ATP + N2-Formyl-N1-(5-phospho-D-ribosyl)glycinamide + L-Glutamine + H2O → ADP + 2-(Formamido)-N1-(5-phospho-D-ribosyl)acetamidine + L-Glutamate + H+ + Phosphate  (cytosol)
   Genes: K8O84_RS10855 or WP_061957775.1

8. Phosphoribosylaminoimidazole synthase, EC 6.3.3.1
   ATP + 2-(Formamido)-N1-(5-phospho-D-ribosyl)acetamidine → ADP + 5-amino-1-(5-phospho-D-ribosyl)imidazole + 2 H+ + Phosphate  (cytosol)
   Genes: WP_061952922.1

9. Aspartate carbamoyltransferase, EC 2.1.3.2
   L-Aspartate + Carbamoyl phosphate → N-Carbamoyl-L-aspartate + H+ + Phosphate  (cytosol)
   Genes: K8O84_RS04250

10. Dihydroorotase, EC 3.5.2.3
   (S)-Dihydroorotate + H2O ⇌ N-Carbamoyl-L-aspartate + H+  (cytosol)
   Genes: WP_061952655.1 or WP_061954665.1 or WP_061954741.1 or WP_061958777.1

11. CTP synthase (glutamine), EC 6.3.4.2
   ATP + L-Glutamine + H2O + UTP → ADP + CTP + L-Glutamate + 2 H+ + Phosphate  (cytosol)
   Genes: WP_061956076.1

12. Dihydoorotic acid dehydrogenase (quinone8)
   (S)-Dihydroorotate + Ubiquinone-8 → Orotate + Ubiquinol-8  (cytosol)
   Genes: WP_061959666.1

13. Orotate phosphoribosyltransferase, EC 2.4.2.10
   Orotidine 5'-phosphate + Diphosphate ⇌ Orotate + 5-Phospho-alpha-D-ribose 1-diphosphate  (cytosol)
   Genes: pyrE

14. Glutamine phosphoribosyldiphosphate amidotransferase, EC 2.4.2.14
   L-Glutamine + H2O + 5-Phospho-alpha-D-ribose 1-diphosphate → L-Glutamate + Diphosphate + 5-Phospho-beta-D-ribosylamine  (cytosol)
   Genes: purF

15. Phosphoribosylglycinamide synthase, EC 6.3.4.13
   ATP + Glycine + 5-Phospho-beta-D-ribosylamine ⇌ ADP + N1-(5-Phospho-D-ribosyl)glycinamide + H+ + Phosphate  (cytosol)
   Genes: purD

16. GAR transformylase-T, EC 2.1.2.-
   ATP + Formate + N1-(5-Phospho-D-ribosyl)glycinamide → ADP + N2-Formyl-N1-(5-phospho-D-ribosyl)glycinamide + H+ + Phosphate  (cytosol)
   Genes: WP_084003898.1

17. Dihydroorotic acid (menaquinone-8)
   (S)-Dihydroorotate + Menaquinone 8 → Menaquinol 8 + Orotate  (cytosol)
   Genes: WP_061959666.1

18. Dihydoorotic acid dehydrogenase  irreversible, EC 1.3.99.11
   (S)-Dihydroorotate + O2 → Hydrogen peroxide + Orotate  (cytosol)
   Genes: WP_061959666.1

19. IMP dehydrogenase, EC 1.1.1.205
   H2O + IMP + Nicotinamide adenine dinucleotide → H+ + Nicotinamide adenine dinucleotide - reduced + Xanthosine 5'-phosphate  (cytosol)
   Genes: guaB or WP_061958960.1 or K8O84_RS09265

20. GMP synthase, EC 6.3.5.2
   ATP + Ammonium + Xanthosine 5'-phosphate → AMP + GMP + 2 H+ + Diphosphate  (cytosol)
   Genes: WP_061957726.1

21. GMP synthase, EC 6.3.5.2
   ATP + L-Glutamine + H2O + Xanthosine 5'-phosphate → AMP + L-Glutamate + GMP + 2 H+ + Diphosphate  (cytosol)
   Genes: WP_061957726.1 or WP_061958384.1

22. Orotidine-5'-phosphate decarboxylase, EC 4.1.1.23
   H+ + Orotidine 5'-phosphate → CO2 + UMP  (cytosol)
   Genes: pyrF

23. Phosphoribosylaminoimidazolesuccinocarboxamide synthase, EC 6.3.2.6
   5-amino-1-(5-phospho-D-ribosyl)imidazole-4-carboxylate + L-Aspartate + ATP → (S)-2-[5-Amino-1-(5-phospho-D-ribosyl)imidazole-4-carboxamido]succinate + ADP + H+ + Phosphate  (cytosol)
   Genes: WP_061954916.1

Genes: WP_061955481.1, K8O84_RS00295, purH, K8O84_RS04250, WP_061956076.1, WP_061959666.1, WP_061952655.1, WP_061954665.1, WP_061954741.1, WP_061958777.1, purN, WP_084003898.1, purF, WP_061957726.1, WP_061958384.1, guaB, WP_061958960.1, K8O84_RS09265, pyrF, pyrE, purD, WP_061952922.1, WP_061954916.1, K8O84_RS10855, WP_061957775.1

Subsystem: Purine and Pyrimidine Biosynthesis